EMBL GEMs Moraxella atlantae NBRC 14588: Pentose phosphate pathway
Organism: Moraxella atlantae NBRC 14588
6 reactions and 5 genes.
The model file names no subsystems; reactions are grouped by the subsystem or pathway that their identifiers have in BiGG, VMH, KEGG or MetaCyc, so a group may be only a fragment of its pathway.

1. Glucose 6 phosphate isomerase, EC 5.3.1.9
   D-Glucose 6-phosphate <-> Beta D glucose 6 phosphate  (cytosol)
   Genes: WP_079352262.1

2. Ribose-5-phosphate isomerase, EC 5.3.1.6
   Alpha-D-Ribose 5-phosphate <-> D-Ribulose 5-phosphate  (cytosol)
   Genes: WP_067057961.1

3. Ribulose 5-phosphate 3-epimerase, EC 5.1.3.1
   D-Ribulose 5-phosphate <-> D-Xylulose 5-phosphate  (cytosol)
   Genes: WP_067057820.1

4. Transketolase, EC 2.2.1.1
   Alpha-D-Ribose 5-phosphate + D-Xylulose 5-phosphate <-> Glyceraldehyde 3-phosphate + Sedoheptulose 7-phosphate  (cytosol)
   Genes: WP_067059024.1

5. Transaldolase, EC 2.2.1.2
   Glyceraldehyde 3-phosphate + Sedoheptulose 7-phosphate <-> D-Erythrose 4-phosphate + D-Fructose 6-phosphate  (cytosol)
   Genes: WP_067054880.1

6. Transketolase, EC 2.2.1.1
   D-Erythrose 4-phosphate + D-Xylulose 5-phosphate <-> D-Fructose 6-phosphate + Glyceraldehyde 3-phosphate  (cytosol)
   Genes: WP_067059024.1